Amino sugar and nucleotide sugar metabolism - Marivita sp. tig00000067
KEGG pathway matg00520
Organism: Marivita sp. tig00000067 (Prokaryotes > Bacteria > Alphaproteobacteria > Marivita)
The steps and any description are KEGG's general ones. This genome's genes are matched to them by orthology.
Class: Metabolism > Glycan biosynthesis and metabolism

UDP-MurNAc biosynthesis, Fru-6P => UDP-MurNAc (module M00995, complete in this genome)
1. D-Fructose 6-phosphate => D-Glucosamine 6-phosphate. L-Glutamine + D-Fructose 6-phosphate <=> L-Glutamate + D-Glucosamine 6-phosphate (R00768, EC 2.6.1.16). Catalysed by glutamine---fructose-6-phosphate transaminase (isomerizing): glmS (ACMVPR_04135), ACMVPR_10220.
2. D-Glucosamine 6-phosphate <=> alpha-D-Glucosamine 1-phosphate. alpha-D-Glucosamine 1-phosphate <=> D-Glucosamine 6-phosphate (R02060, EC 5.4.2.10). Catalysed by phosphoglucosamine mutase: glmM (ACMVPR_02325).
3. alpha-D-Glucosamine 1-phosphate => N-Acetyl-alpha-D-glucosamine 1-phosphate. Acetyl-CoA + alpha-D-Glucosamine 1-phosphate <=> CoA + N-Acetyl-alpha-D-glucosamine 1-phosphate (R05332, EC 2.3.1.157). Catalysed by bifunctional UDP-N-acetylglucosamine pyrophosphorylase / glucosamine-1-phosphate N-acetyltransferase: glmU (ACMVPR_04140).
4. N-Acetyl-alpha-D-glucosamine 1-phosphate => UDP-N-acetyl-alpha-D-glucosamine. UTP + N-Acetyl-alpha-D-glucosamine 1-phosphate <=> Diphosphate + UDP-N-acetyl-alpha-D-glucosamine (R00416, EC 2.7.7.23). Catalysed by bifunctional UDP-N-acetylglucosamine pyrophosphorylase / glucosamine-1-phosphate N-acetyltransferase: glmU.
5. UDP-N-acetyl-alpha-D-glucosamine => UDP-N-acetyl-3-(1-carboxyvinyl)-D-glucosamine. Phosphoenolpyruvate + UDP-N-acetyl-alpha-D-glucosamine <=> UDP-N-acetyl-3-(1-carboxyvinyl)-D-glucosamine + Orthophosphate (R00660, EC 2.5.1.7). Catalysed by UDP-N-acetylglucosamine 1-carboxyvinyltransferase: murA (ACMVPR_10930).
6. UDP-N-acetyl-3-(1-carboxyvinyl)-D-glucosamine => UDP-N-acetylmuramate. UDP-N-acetylmuramate + NAD+ <=> UDP-N-acetyl-3-(1-carboxyvinyl)-D-glucosamine + NADH + H+ (R03191, EC 1.3.1.98). Catalysed by UDP-N-acetylmuramate dehydrogenase: murB (ACMVPR_10850). Alternatively: UDP-N-acetylmuramate + NADP+ <=> UDP-N-acetyl-3-(1-carboxyvinyl)-D-glucosamine + NADPH + H+ (R03192, EC 1.3.1.98). Catalysed by UDP-N-acetylmuramate dehydrogenase: murB.

UDP-Glc biosynthesis, Glc => UDP-Glc (module M00549, complete in this genome)
1. alpha-D-Glucose => alpha-D-Glucose 6-phosphate. ATP + alpha-D-Glucose <=> ADP + alpha-D-Glucose 6-phosphate (R01786, EC 2.7.1.2). Catalysed by glucokinase: ACMVPR_06345.
2. alpha-D-Glucose 6-phosphate <=> D-Glucose 1-phosphate. D-Glucose 1-phosphate <=> alpha-D-Glucose 6-phosphate (R00959, EC 5.4.2.2). Catalysed by phosphoglucomutase: ACMVPR_20400.
3. D-Glucose 1-phosphate <=> UDP-glucose. UTP + D-Glucose 1-phosphate <=> Diphosphate + UDP-glucose (R00289, EC 2.7.7.9). Catalysed by UTP--glucose-1-phosphate uridylyltransferase: ACMVPR_08680, ACMVPR_16650, galU (ACMVPR_19175).

UDP-GlcA/GalA biosynthesis, UDP-Glc => UDP-GlcA => UDP-GalA (module M00999, complete in this genome)
1. UDP-glucose => UDP-glucuronate. UDP-glucose + H2O + 2 NAD+ <=> UDP-glucuronate + 2 NADH + 2 H+ (R00286, EC 1.1.1.22). Catalysed by UDPglucose 6-dehydrogenase: ACMVPR_17070.
2. UDP-glucuronate <=> UDP-D-galacturonate (R01385, EC 5.1.3.6). Catalysed by UDP-glucuronate 4-epimerase: ACMVPR_18150.

UDP-MurNAc biosynthesis, anhMurNAc => UDP-MurNAc (module M00996, partly present)
1. 1,6-Anhydro-N-acetyl-beta-muramate => N-Acetylmuramic acid 6-phosphate. ATP + 1,6-Anhydro-N-acetyl-beta-muramate + H2O <=> ADP + N-Acetylmuramic acid 6-phosphate (R12755, EC 2.7.1.170). Catalysed by anhydro-N-acetylmuramic acid kinase: ACMVPR_04115.
2. N-Acetylmuramic acid 6-phosphate => N-Acetylmuramate. Reaction R11785. No gene is listed for this step.
3. N-Acetylmuramate => N-Acetylmuramic acid alpha-1-phosphate. N-Acetylmuramate + ATP <=> N-Acetylmuramic acid alpha-1-phosphate + ADP (R11024, EC 2.7.1.221). Catalysed by N-acetylmuramate 1-kinase: ACMVPR_17610.
4. N-Acetylmuramic acid alpha-1-phosphate => UDP-N-acetylmuramate. N-Acetylmuramic acid alpha-1-phosphate + UTP <=> UDP-N-acetylmuramate + Diphosphate (R11025, EC 2.7.7.99). Catalysed by N-acetyl-alpha-D-muramate 1-phosphate uridylyltransferase: ACMVPR_17605.

Further reactions
  UDP-glucose <=> UDP-alpha-D-galactose (R00291, EC 5.1.3.2). Catalysed by UDP-glucose 4-epimerase: galE (ACMVPR_18110).
  N-Acetyl-D-glucosamine 6-phosphate => D-Glucosamine 6-phosphate. N-Acetyl-D-glucosamine 6-phosphate + H2O <=> D-Glucosamine 6-phosphate + Acetate (R02059, EC 3.5.1.25). Catalysed by N-acetylglucosamine-6-phosphate deacetylase: nagA (ACMVPR_10215).
  N-Acetyl-D-glucosamine => N-Acetyl-alpha-D-glucosamine 1-phosphate. N-Acetyl-D-glucosamine + ATP <=> N-Acetyl-alpha-D-glucosamine 1-phosphate + ADP (R08968, EC 2.7.1.162, 2.7.1.-). Catalysed by N-acetylmuramate 1-kinase: ACMVPR_17610.
  D-Glucosamine => D-Glucosamine 6-phosphate. ATP + D-Glucosamine <=> ADP + D-Glucosamine 6-phosphate (R01961, EC 2.7.1.8). Catalysed by glucosamine kinase: ACMVPR_15245.
  Chitobiose => N-Acetyl-D-glucosamine. Chitobiose + H2O <=> 2 N-Acetyl-D-glucosamine (R00022, EC 3.2.1.52). Catalysed by beta-N-acetylhexosaminidase: ACMVPR_06110.
  alpha-D-Glucose 6-phosphate <=> beta-D-Fructose 6-phosphate (R02740, EC 5.3.1.9). Catalysed by glucose-6-phosphate isomerase: pgi (ACMVPR_07655).
  alpha-D-Glucose 6-phosphate <=> D-Fructose 6-phosphate (R13199, EC 5.3.1.9). Catalysed by glucose-6-phosphate isomerase: pgi.
  D-Glucose 1-phosphate <=> ADP-glucose. ATP + D-Glucose 1-phosphate <=> Diphosphate + ADP-glucose (R00948, EC 2.7.7.27). Catalysed by glucose-1-phosphate adenylyltransferase: glgC (ACMVPR_20420).
  D-Mannose => D-Mannose 6-phosphate. Protein N(pi)-phospho-L-histidine + D-Mannose <=> Protein histidine + D-Mannose 6-phosphate (R02630, EC 2.7.1.191). Catalysed by mannose PTS system EIIA component: ACMVPR_20755.
  D-Fructose => D-Fructose 6-phosphate. ATP + D-Fructose <=> ADP + D-Fructose 6-phosphate (R00760, EC 2.7.1.4). Catalysed by fructokinase: ACMVPR_21175.

Modules complete in this genome
  UDP-Glc biosynthesis, Glc => UDP-Glc (M00549)
  UDP-GlcNAc biosynthesis, prokaryotes, Fru-6P => UDP-GlcNAc (M00909)
  UDP-MurNAc biosynthesis, Fru-6P => UDP-MurNAc (M00995)
  UDP-GlcA/GalA biosynthesis, UDP-Glc => UDP-GlcA => UDP-GalA (M00999)
